Glycolysis in Aeromonas dhakensis

Class: Carbohydrate degradation. Proteins placed by automatic annotation (unreviewed entries).

Sub-pathway: D-glyceraldehyde 3-phosphate and glycerone phosphate from D-glucose
Step 2 of 4: glucose-6-phosphate isomerase (EC 5.3.1.9). Genes: pgi (HMPREF1171_03658, K1J464)
  alpha-D-glucose 6-phosphate = beta-D-fructose 6-phosphate [RHEA:11816]
Step 3 of 4: 6-phosphofructokinase (EC 2.7.1.11). Genes: pfkA (HMPREF1171_01150, K1JPM8)
  beta-D-fructose 6-phosphate + ATP = beta-D-fructose 1,6-bisphosphate + ADP + H(+) [RHEA:16109]
Step 4 of 4: fructose-bisphosphate aldolase (EC 4.1.2.13). Genes: HMPREF1171_04343 (K1K1F1)
  beta-D-fructose 1,6-bisphosphate = D-glyceraldehyde 3-phosphate + dihydroxyacetone phosphate [RHEA:14729]

Sub-pathway: D-glyceraldehyde 3-phosphate from glycerone phosphate
Step 1 of 1: triose-phosphate isomerase (EC 5.3.1.1). Genes: tpiA (HMPREF1171_00163, K1JQ34), tpiA (HMPREF1171_01151, K1KAC1)
  D-glyceraldehyde 3-phosphate = dihydroxyacetone phosphate [RHEA:18585]

Sub-pathway: pyruvate from D-glyceraldehyde 3-phosphate
Step 2 of 5: phosphoglycerate kinase (EC 2.7.2.3). Genes: pgk (HMPREF1171_04342, K1JGH8)
  (2R)-3-phosphoglycerate + ATP = (2R)-3-phospho-glyceroyl phosphate + ADP [RHEA:14801]
Step 3 of 5: phosphoglycerate mutase (2,3-diphosphoglycerate-dependent) (EC 5.4.2.11); phosphoglycerate mutase (2,3-diphosphoglycerate-independent) (EC 5.4.2.12). Genes: gpmI (HMPREF1171_03792, K1JID4)
  (2R)-2-phosphoglycerate = (2R)-3-phosphoglycerate [RHEA:15901]
Step 4 of 5: phosphopyruvate hydratase (EC 4.2.1.11). Genes: eno (HMPREF1171_04385, K1J238)
  (2R)-2-phosphoglycerate = phosphoenolpyruvate + H2O [RHEA:10164]
Step 5 of 5: pyruvate kinase (EC 2.7.1.40). Genes: HMPREF1171_02198 (K1JJ29), HMPREF1171_00440 (K1JRG6)
  pyruvate + ATP = phosphoenolpyruvate + ADP + H(+) [RHEA:18157]
